DNA replication in Caballeronia arationis

Class: Genetic information processing. Proteins placed by automatic annotation (unreviewed entries).

Member: ribonucleoside-diphosphate reductase (EC 1.17.4.1). Genes: SAMN05446927_3697 (A0A7Z7N375), SAMN05446927_3700 (A0A7Z7N3T4)
  a 2'-deoxyribonucleoside 5'-diphosphate + [thioredoxin]-disulfide + H2O = a ribonucleoside 5'-diphosphate + [thioredoxin]-dithiol [RHEA:23252]
